UMP biosynthesis via salvage pathway in Tepidibacter formicigenes DSM 15518

Class: Pyrimidine metabolism. Proteins placed by automatic annotation (unreviewed entries).

Sub-pathway: UMP from uracil
Step 1 of 1: uracil phosphoribosyltransferase (EC 2.4.2.9). Genes: upp (SAMN02744037_01016, A0A1M6MQC7)
  UMP + diphosphate = 5-phospho-alpha-D-ribose 1-diphosphate + uracil [RHEA:13017]

Sub-pathway: UMP from uridine
Step 1 of 1: uridine/cytidine kinase (EC 2.7.1.48). Genes: udk (SAMN02744037_00507, A0A1M6L042)
  uridine + ATP = UMP + ADP + H(+) [RHEA:16825]
  cytidine + ATP = CMP + ADP + H(+) [RHEA:24674]
